Organism: Oryza sativa ssp. indica
Source: MapMan bin assignment (PLAZA 5.0)

Endoribonuclease component (1):
OsR498G0305141600.01

Component (3):
OsR498G0510420000.01 OsR498G1119303800.01 OsR498G1220814400.01

Component SERRATE (3):
OsR498G0202977300.01, OsR498G0613248000.01, OsR498G0816466800.01

Component TOUGH (1):
OsR498G0612355300.01

MapMan bin: RNA processing > mRNA silencing > miRNA pathway > DCL1-HYL1 miRNA biogenesis complex
Identifier: 16.9.2.1
Parent bin: RNA processing > mRNA silencing > miRNA pathway
Child terms with annotated genes: RNA processing > mRNA silencing > miRNA pathway > DCL1-HYL1 miRNA biogenesis complex > endoribonuclease component DCL1 (1); RNA processing > mRNA silencing > miRNA pathway > DCL1-HYL1 miRNA biogenesis complex > component HYL1 (3); RNA processing > mRNA silencing > miRNA pathway > DCL1-HYL1 miRNA biogenesis complex > component SERRATE (3); RNA processing > mRNA silencing > miRNA pathway > DCL1-HYL1 miRNA biogenesis complex > component TOUGH (1)
